Protein biosynthesis > ribosome biogenesis > large ribosomal subunit (LSU) > LSU proteome > component RPL22
Utricularia gibba, MapMan bin assignment (PLAZA 5.0)

Identifier: 17.1.2.1.22
Parent bin: Protein biosynthesis > ribosome biogenesis > large ribosomal subunit (LSU) > LSU proteome

Genes assigned to this bin (4):
unitig_61.g26301, unitig_8.g3704, unitig_0.g1172, unitig_22.g5239
